L-ascorbate biosynthesis in Chlamydomonas incerta

Class: Cofactor biosynthesis. Proteins placed by automatic annotation (unreviewed entries).

Other members. Genes: HXX76_002756 (A0A835TCN5), HXX76_002244 (A0A836B0Q9)
